# Abce1
Organism: Mus musculus (translated from human by orthology)
Evidence: text mining, prediction, high-throughput screens or automatic expansion of pathway diagrams; not curated as such by hand
Identifier: P61222
Protein name: ATP-binding cassette sub-family E member 1

Text-mined or predicted regulation:
1. E2f4 (Transcription factor E2F4) regulates transcription of Abce1 [ARACNe-GTEx, HTRIdb, PAZAR, DoRothEA confidence D; PMID 17531812]
2. Transcription factors without a cited paper, each regulates transcription of Abce1: Ets1, Spi1, Tfap2c [PAZAR, DoRothEA confidence D]; Jund [ENCODE-proximal]; Myb [RegNetwork, TRED, DoRothEA confidence D]; Stat1 [ARACNe-GTEx, PAZAR, DoRothEA confidence D]